External stimuli response > pathogen > pattern-triggered immunity (PTI) network > bacterial elicitor response > FLS2-BAK1 flagellin receptor complex > co-receptor kinase component (BAK1)
Vaccinium macrocarpon, MapMan bin assignment (PLAZA 5.0)

Identifier: 26.9.1.1.1.2
Parent bin: External stimuli response > pathogen > pattern-triggered immunity (PTI) network > bacterial elicitor response > FLS2-BAK1 flagellin receptor complex

Genes assigned to this bin (5):
vmacro01811 vmacro04780 vmacro12910 vmacro19917 vmacro19918
